Pathway: Mycolic acid biosynthesis - Sphingomonas glaciei
KEGG pathway sglc00074
Organism: Sphingomonas glaciei (Prokaryotes > Bacteria > Alphaproteobacteria > Sphingomonas)
The steps and any description are KEGG's general ones. This genome's genes are matched to them by orthology.
Class: Metabolism > Lipid metabolism

Reactions
* Malonyl-CoA + Acyl-carrier protein => Malonyl-[acyl-carrier protein]. Malonyl-CoA + Acyl-carrier protein <=> CoA + Malonyl-[acyl-carrier protein] (R01626, EC 2.3.1.39). Catalysed by [acyl-carrier-protein] S-malonyltransferase: fabD (M1K48_03845).
* Apo-[acyl-carrier protein] => Acyl-carrier protein. CoA + Apo-[acyl-carrier protein] <=> Adenosine 3',5'-bisphosphate + Acyl-carrier protein (R01625, EC 2.7.8.7). Catalysed by holo-[acyl-carrier protein] synthase: acpS (M1K48_09090).

Other genes on the map
* M1K48_05860: acyl carrier protein [K02078]
